# Lysine degradation - Botrimarina mediterranea
KEGG pathway bmei00310
Organism: Botrimarina mediterranea (Prokaryotes > Bacteria > Planctomycetota > Botrimarina)
Derived from the reference map by orthology, which does not show that the pathway is active here.
Class: Metabolism > Amino acid metabolism

[Reactions]
  5-Aminopentanoate <=> 5-Oxopentanoate. 5-Aminopentanoate + 2-Oxoglutarate <=> 5-Oxopentanoate + L-Glutamate (R02274, EC 2.6.1.48). Catalysed by 4-aminobutyrate aminotransferase / (S)-3-amino-2-methylpropionate transaminase / 5-aminovalerate transaminase: davT_2 (Spa11_29890).
  5-Oxopentanoate <=> Glutarate. 5-Oxopentanoate + NAD+ + H2O <=> Glutarate + NADH + H+ (R02401, EC 1.2.1.20). Catalysed by succinate-semialdehyde dehydrogenase / glutarate-semialdehyde dehydrogenase: gabD_2 (Spa11_31550).
  (S)-2-Hydroxyglutarate => 2-Oxoglutarate. (S)-2-Hydroxyglutarate + Quinone <=> 2-Oxoglutarate + Hydroquinone (R12217, EC 1.1.5.13). Catalysed by (S)-2-hydroxyglutarate dehydrogenase: lhgO (Spa11_07350).
  Crotonoyl-CoA => (S)-3-Hydroxybutanoyl-CoA. (S)-3-Hydroxybutanoyl-CoA <=> Crotonoyl-CoA + H2O (R03026, EC 4.2.1.17). Catalysed by 3-hydroxyacyl-CoA dehydrogenase / enoyl-CoA hydratase / 3-hydroxybutyryl-CoA epimerase / enoyl-CoA isomerase: fadB (Spa11_03760).
  (S)-3-Hydroxybutanoyl-CoA <=> Acetoacetyl-CoA. (S)-3-Hydroxybutanoyl-CoA + NAD+ <=> Acetoacetyl-CoA + NADH + H+ (R01975, EC 1.1.1.35). Catalysed by 3-hydroxyacyl-CoA dehydrogenase / enoyl-CoA hydratase / 3-hydroxybutyryl-CoA epimerase / enoyl-CoA isomerase: fadB.
  L-2-Aminoadipate 6-semialdehyde <=> L-2-Aminoadipate (R13037). Catalysed by L-aminoadipate-semialdehyde dehydrogenase: gabD_1 (Spa11_03130).
  Enzyme N6-(dihydrolipoyl)lysine => Enzyme N6-(lipoyl)lysine. Enzyme N6-(dihydrolipoyl)lysine + NAD+ <=> Enzyme N6-(lipoyl)lysine + NADH + H+ (R07618, EC 1.8.1.4). Catalysed by dihydrolipoyl dehydrogenase: lpdA (Spa11_42410).
  4-Trimethylammoniobutanal => 4-Trimethylammoniobutanoate. 4-Trimethylammoniobutanal + NAD+ + H2O <=> 4-Trimethylammoniobutanoate + NADH + H+ (R03283, EC 1.2.1.3). Catalysed by aldehyde dehydrogenase (NAD+): puuC (Spa11_01410).
